Path2Models BMID000000141575: Glyoxylate and dicarboxylate metabolism
Organism: Drosophila mojavensis
19 reactions and 26 genes.
The model assigns no subsystems; reactions are grouped by the KEGG pathway of their KEGG reaction, so a group may be only a fragment of its pathway. Arrows are two-way because the pipeline did not curate directions.

1. isocitrate hydro-lyase (cis-aconitate-forming), EC 4.2.1.3
   H2O + cis-aconitate(3-) ⇌ isocitrate(3-)  (intracellular)
   Genes: mAcon1 or Irp-1B
   KEGG R01900

2. citrate hydro-lyase (cis-aconitate-forming), EC 4.2.1.3, 4.2.1.4
   H2O + cis-aconitate(3-) ⇌ citrate  (intracellular)
   Genes: mAcon1 or Irp-1B
   KEGG R01325

3. acetyl-CoA:oxaloacetate C-acetyltransferase (thioester-hydrolysing), EC 2.3.3.1, 2.3.3.3, 4.1.3.7
   H2O + acetyl-CoA(4-) + oxaloacetate ⇌ H(+) + CoA + citrate  (intracellular)
   Genes: kdn or ATPCL
   KEGG R00351

4. Acetyl-CoA:acetyl-CoA C-acetyltransferase, EC 2.3.1.16, 2.3.1.9
   CoA + acetoacetyl-CoA(4-) ⇌ 2 acetyl-CoA(4-)  (intracellular)
   Genes: Acat2 or Acat1
   KEGG R00238

5. L-Glutamate:ammonia ligase (ADP-forming), EC 6.3.1.2
   H(+) + L-glutamine zwitterion + ADP + phosphate ⇌ NH4(+) + ATP + L-glutamate  (intracellular)
   Genes: Gs2 or Gs1 or GLS
   KEGG R00253

6. Glycine:2-oxoglutarate aminotransferase, EC 2.6.1.4, 2.6.1.44
   2-oxoglutarate + glycine ⇌ glyoxylate + L-glutamate  (intracellular)
   Genes: LOC6582628 or Agxt or Daao2
   KEGG R00372

7. L-Serine:glyoxylate aminotransferase, EC 2.6.1.45
   L-serine + glyoxylate ⇌ glycine + 3-hydroxypyruvate  (intracellular)
   Genes: Agxt
   KEGG R00588

8. 5,10-Methylenetetrahydrofolate:glycine hydroxymethyltransferase, EC 2.1.2.1
   (6R)-5,10-methylenetetrahydrofolate + H2O + glycine ⇌ L-serine + (6S)-5,6,7,8-tetrahydrofolate  (intracellular)
   Genes: Shmt or LOC6577302
   KEGG R00945

9. glycine synthase, EC 1.4.4.2, 1.8.1.4, 2.1.2.10
   glycine + (6S)-5,6,7,8-tetrahydrofolate + NAD(+) ⇌ NADH(2-) + CO(2) + NH4(+) + (6R)-5,10-methylenetetrahydrofolate  (intracellular)
   Genes: ppl
   KEGG R01221

10. (S)-malate:NAD+ oxidoreductase, EC 1.1.1.299, 1.1.1.37, 1.1.1.38
   H(+) + NADH(2-) + oxaloacetate ⇌ NAD(+) + (S)-malate  (intracellular)
   Genes: Mdh1 or LOC6580550 or Mdh2
   KEGG R00342

11. D-Glycerate:NAD+ 2-oxidoreductase, EC 1.1.1.26, 1.1.1.29, 1.1.1.79, 1.1.1.81
   H(+) + NADH(2-) + 3-hydroxypyruvate ⇌ D-glycerate + NAD(+)  (intracellular)
   Genes: LOC6572245
   KEGG R01388

12. ATP:(R)-glycerate 3-phosphotransferase, EC 2.7.1.31
   H(+) + 3-phospho-D-glycerate + ADP ⇌ D-glycerate + ATP  (intracellular)
   Genes: LOC6575698
   KEGG R01514

13. D-Glycerate:NADP+ 2-oxidoreductase, EC 1.1.1.79, 1.1.1.81, 1.1.1.92
   H(+) + 3-hydroxypyruvate + NADPH ⇌ D-glycerate + NADP(+)  (intracellular)
   Genes: LOC6572245
   KEGG R01392

14. glycolate:NADP+ oxidoreductase, EC 1.1.1.26, 1.1.1.79
   H(+) + NADPH + glyoxylate ⇌ glycolate + NADP(+)  (intracellular)
   Genes: LOC6572245 or LOC6580158 or LOC6579042
   KEGG R00465

15. Glycolate:oxygen 2-oxidoreductase, EC 1.1.3.-, 1.1.3.15
   hydrogen peroxide + glyoxylate ⇌ glycolate + dioxygen  (intracellular)
   Genes: LOC6580158 or LOC6579042 or LOC6572245
   KEGG R00475

16. Glycolate:NAD+ oxidoreductase, EC 1.1.1.26, 1.1.1.29, 1.1.1.79
   H(+) + NADH(2-) + glyoxylate ⇌ glycolate + NAD(+)  (intracellular)
   Genes: LOC6580158 or LOC6579042 or LOC6572245
   KEGG R00717

17. hydrogen-peroxide:hydrogen-peroxide oxidoreductase, EC 1.11.1.21, 1.11.1.6
   2 H2O + dioxygen ⇌ 2 hydrogen peroxide  (intracellular)
   Genes: LOC6583638 or LOC6576507
   KEGG R00009

18. hydroxypyruvate aldose-ketose-isomerase, EC 5.3.1.22
   3-hydroxypyruvate ⇌ 2-hydroxy-3-oxopropanoate  (intracellular)
   Genes: Gip
   KEGG R01394

19. N-Formyl-L-kynurenine amidohydrolase, EC 3.5.1.9
   H(+) + L-kynurenine zwitterion + formate ⇌ N-formyl-L-kynurenine zwitterion + H2O  (intracellular)
   Genes: LOC6576270
   KEGG R01959